Thymidylate biosynthesis in Runella slithyformis DSM 19594

Genome GCF_000218895.1 (Bacteroidota); 1 of 7 orthologous groups present.

- ThyA, Thymidylate synthase (COG0207; EC 2.1.1.45): RUNSL_RS27670 (WP_013931198.1, 264 aa)
  dUMP + (6R)-5,10-methylene-5,6,7,8-tetrahydrofolate = 7,8-dihydrofolate + dTMP
Not found in this genome: NrdD (COG1328), Dcd (COG0717), Dut (COG0756), Dut2 (COG4508), ThyX (COG1351), Tmk (COG0125)
